Chemokine signaling pathway - Capricornis sumatraensis (Sumatran serow)
KEGG pathway csum04062
Organism: Capricornis sumatraensis (Sumatran serow) (Eukaryotes > Animals > Mammals > Artiodactyla)
Genes are placed on KEGG's reference pathway by orthology. The organism may not use every step.
Class: Organismal Systems > Immune system

Inflammatory immune response requires the recruitment of leukocytes to the site of inflammation upon foreign insult. Chemokines are small chemoattractant peptides that provide directional cues for the cell trafficking and thus are vital for protective host response. In addition, chemokines regulate plethora of biological processes of hematopoietic cells to lead cellular activation, differentiation and survival. The chemokine signal is transduced by chemokine receptors (G-protein coupled receptors) expressed on the immune cells. After receptor activation, the alpha- and beta-gamma-subunits of G protein dissociate to activate diverse downstream pathways resulting in cellular polarization and actin reorganization. Various members of small GTPases are involved in this process. Induction of nitric oxide and production of reactive oxygen species are as well regulated by chemokine signal via calcium mobilization and diacylglycerol production.

## Interactions and regulation (reference wiring, genes placed by orthology)
- Key: -> activation, -| inhibition, => induced expression, =| repressed expression, --- binding, -+- dissociation, ..> indirect effect, -/- lost interaction, ... state change.
- PPBP group (PPBP, CXCL8, CXCL9, CXCL10, CXCL11, CXCL12, CXCL13, CXCL16, CXCL14, CX3CL1, CCL5, CCL19, CCL20, CCL21, CCL22, CCL24, CCL25, CCL26, CCL27, CCL28, 138082033 [CXCL1_2_3], 138081855 [CXCL5_6], 138082358 [PF4], 138083049 [CCL2], 138083284 [CCL3], 138083578 [CCL3], 138083736 [CCL4], 138083809 [CCL8], 138083050 [CCL11], 138084300 [CCL14], 138084297 [CCL15_23], 138081469 [CCL27]) -> CXCR2 group (CXCR2, CXCR3, CXCR4, CXCR5, CXCR6, XCR1, CX3CR1, CCR8, CCR6, CCR9, CCR4, CCR7, CCR3, CCR10, 138076425 [CXCR1], 138087526 [CCR2], 138087574 [CCR5]) (binding/association)
- CXCR2 group -> JAK2/JAK3; GNAI3/GNAI1/GNAI2
- CXCR2 group is linked to GNAQ (relation type not given)
- JAK2/JAK3 -> STAT1 group (STAT1, STAT2, STAT3, STAT5B) (phosphorylation)
- GNAI3/GNAI1/GNAI2 -| ADCY1 group (ADCY1, ADCY2, ADCY3, ADCY4, ADCY5, ADCY6, ADCY7, ADCY8, ADCY9)
- GNAI3/GNAI1/GNAI2 -> LYN group (LYN, HCK, FGR, SRC)
- GNAI3/GNAI1/GNAI2 -+- GNB1 group (GNB1, GNB2, GNB5, GNG3, GNG4, GNG5, GNG7, GNG8, GNG10, GNG11, GNG12, GNG14, GNG13, GNGT1, GNGT2)
- ADCY1 group -> PRKACB/PRKACA via 3',5'-Cyclic AMP
- GNB1 group -> PREX1; PIK3CB group (PIK3CB, PIK3CA, PIK3CD, PIK3R3, PIK3R2, PIK3R1); PLCB2 group (PLCB2, PLCB3, PLCB1, PLCB4, PLCG1, PLCG2)
- PIK3CB group -> HRAS/KRAS/NRAS; PRKCZ (indirect effect)
- PIK3CB group -> AKT3/AKT1/AKT2; PREX1 via Phosphatidylinositol-3,4,5-trisphosphate
- PIK3CB group -> ITK
- PIK3CB group -> PTK2 (phosphorylation)
- PRKCZ -> MAPK3/MAPK1
- HRAS/KRAS/NRAS -> RAF1/BRAF
- RAF1/BRAF -> MAP2K1 (phosphorylation)
- MAP2K1 -> MAPK3/MAPK1 (phosphorylation)
- PREX1 -> RAC1/RAC2/RAC3
- RAC1/RAC2/RAC3 -> PAK1 (indirect effect)
- AKT3/AKT1/AKT2 ..> CHUK/IKBKB/IKBKG (phosphorylation)
- AKT3/AKT1/AKT2 -| GSK3A/GSK3B; FOXO3 (phosphorylation)
- CHUK/IKBKB/IKBKG phosphorylates NFKBIA/NFKBIB
- NFKBIA/NFKBIB -+- NFKB1/RELA
- ITK -> VAV3/VAV1/VAV2
- VAV3/VAV1/VAV2 -> RAC1/RAC2/RAC3; RHOA
- VAV3/VAV1/VAV2 -> CDC42 (indirect effect)
- CDC42 -> PAK1; WAS; the complex of PARD3 + PRKCZ + TIAM1
- RHOA -> ROCK1/ROCK2
- PTK2 -> PXN (phosphorylation)
- PTK2 --- BCAR1
- BCAR1 --- CRK/CRKL
- PLCB2 group -> D-myo-Inositol 1,4,5-trisphosphate
- PLCB2 group -> PRKCB/PRKCD via Diacylglycerol
- PRKCB/PRKCD -> NCF1; PTK2B (indirect effect)
- PTK2B -> the complex of PTK2 + CRK/CRKL + BCAR1 + PXN
- LYN group -> SHC1 group (SHC1, SHC2, SHC3, SHC4); ITK
- LYN group -> PIK3CB group; the complex of DOCK2 + ELMO1; PTK2B; PTK2 (phosphorylation)
- LYN group is linked to PIK3CG/PIK3R5/PIK3R6 (relation type not given)
- SHC1 group --- GRB2
- GRB2 --- SOS2/SOS1
- SOS2/SOS1 -> HRAS/KRAS/NRAS (indirect effect)
- PIK3CG/PIK3R5/PIK3R6 is linked to Phosphatidylinositol-3,4,5-trisphosphate (relation type not given)
- PIK3CG/PIK3R5/PIK3R6 is linked to ITK, PTK2, HRAS/KRAS/NRAS and PRKCZ (relation type not given)
- the complex of DOCK2 + ELMO1 -> RAC1/RAC2/RAC3
- PTK2B --- PXN; CRK/CRKL
- GNAQ is linked to PLCB2 group (relation type not given)
- GRK1 group (GRK1, GRK7, GRK2, GRK3, GRK5, GRK4, GRK6) phosphorylates CXCR2 group
- TIAM1 -> RAC1/RAC2/RAC3
- ARRB2/ARRB1 --- CXCR2 group
- Diacylglycerol -> RASGRP2 (indirect effect)
- RASGRP2 -> RAP1A/RAP1B
- RAP1A/RAP1B -> CDC42 (indirect effect)
- Calcium cation -> RASGRP2 (indirect effect)
- Calcium cation -> PRKCB/PRKCD

## Genes
- GRK1 (138089293): rhodopsin kinase [K00909; EC 2.7.11.14]
- GRK7 (138091516): rhodopsin kinase [K00909; EC 2.7.11.14]
- GRK2 (138082663): beta-adrenergic-receptor kinase [K00910; EC 2.7.11.15]
- GRK3 (138093653): beta-adrenergic-receptor kinase [K00910; EC 2.7.11.15]
- PIK3CB (138077632): phosphatidylinositol-4,5-bisphosphate 3-kinase catalytic subunit alpha/beta/delta [K00922; EC 2.7.1.153]
- PIK3CA (138078664): phosphatidylinositol-4,5-bisphosphate 3-kinase catalytic subunit alpha/beta/delta [K00922; EC 2.7.1.153]
- PIK3CD (138090579): phosphatidylinositol-4,5-bisphosphate 3-kinase catalytic subunit alpha/beta/delta [K00922; EC 2.7.1.153]
- PLCG1 (138091662): phosphatidylinositol phospholipase C, gamma-1 [K01116; EC 3.1.4.11]
- BAD (138082916): Bcl-2-antagonist of cell death [K02158]
- NFKB1 (138082416): nuclear factor NF-kappa-B p105 subunit [K02580]
- NFKBIB (138096408): NF-kappa-B inhibitor beta [K02581]
- PIK3R3 (138072990): phosphoinositide-3-kinase regulatory subunit alpha/beta/delta [K02649]
- PIK3R2 (138085299): phosphoinositide-3-kinase regulatory subunit alpha/beta/delta [K02649]
- PIK3R1 (138094606): phosphoinositide-3-kinase regulatory subunit alpha/beta/delta [K02649]
- HRAS (138083238): GTPase HRas [K02833]
- GSK3B (138083762): glycogen synthase kinase 3 beta [K03083; EC 2.7.11.26]
- SOS2 (138072822): son of sevenless [K03099]
- SOS1 (138073149): son of sevenless [K03099]
- 138076425: C-X-C chemokine receptor type 1 [K04175]
- 138087526: C-C chemokine receptor type 2 [K04177]
- CCR3 (138087469): C-C chemokine receptor type 3 [K04178]
- CCR4 (138087845): C-C chemokine receptor type 4 [K04179]
- 138087574: C-C chemokine receptor type 5 [K04180]
- CCR6 (138089602): C-C chemokine receptor type 6 [K04181]
- CCR7 (138083308): C-C chemokine receptor type 7 [K04182]
- CCR8 (138086907): C-C chemokine receptor type 8 [K04183]
- CCR9 (138087680): C-C chemokine receptor type 9 [K04184]
- CCR10 (138084705): C-C chemokine receptor type 10 [K04185]
- CXCR3 (138071769): C-X-C chemokine receptor type 3 [K04188]
- CXCR4 (138076045): C-X-C chemokine receptor type 4 [K04189]
- CXCR5 (138093222): C-X-C chemokine receptor type 5 [K04190]
- CXCR6 (138087835): C-X-C chemokine receptor type 6 [K04191]
- CX3CR1 (138087866): CX3C chemokine receptor 1 [K04192]
- XCR1 (138087868): XC chemokine receptor 1 [K04193]
- PARD3 (138091493): partitioning defective protein 3 [K04237]
- PRKACB (138071678): protein kinase A [K04345; EC 2.7.11.11]
- PRKACA (138085928): protein kinase A [K04345; EC 2.7.11.11]
- GNG12 (138072746): guanine nucleotide-binding protein G(I)/G(S)/G(O) subunit gamma-12 [K04347]
- GNG14 (138086535): guanine nucleotide-binding protein G(I)/G(S)/G(O) subunit gamma-12 [K04347]
- RAP1A (138072693): Ras-related protein Rap-1A [K04353]
- GRB2 (138083143): growth factor receptor-bound protein 2 [K04364]
- BRAF (138080429): B-Raf proto-oncogene serine/threonine-protein kinase [K04365; EC 2.7.11.1]
- RAF1 (138087579): RAF proto-oncogene serine/threonine-protein kinase [K04366; EC 2.7.11.1]
- MAP2K1 (138071502): mitogen-activated protein kinase kinase 1 [K04368; EC 2.7.12.2]
- MAPK3 (138075362): mitogen-activated protein kinase 1/3 [K04371; EC 2.7.11.24]
- MAPK1 (138093481): mitogen-activated protein kinase 1/3 [K04371; EC 2.7.11.24]
- RAC1 (138077173): Ras-related C3 botulinum toxin substrate 1 [K04392]
- CDC42 (138077154): cell division control protein 42 [K04393]
- PAK1 (138082673): p21-activated kinase 1 [K04409; EC 2.7.11.1]
- CRK (138083061): C-crk adapter molecule crk [K04438]
- CRKL (138093678): C-crk adapter molecule crk [K04438]
- ARRB2 (138084303): beta-arrestin [K04439]
- ARRB1 (138093223): beta-arrestin [K04439]
- JAK2 (138080867): Janus kinase 2 [K04447; EC 2.7.10.2]
- AKT3 (138090166): RAC serine/threonine-protein kinase [K04456; EC 2.7.11.1]
- AKT1 (138095368): RAC serine/threonine-protein kinase [K04456; EC 2.7.11.1]
- AKT2 (138095815): RAC serine/threonine-protein kinase [K04456; EC 2.7.11.1]
- CHUK (138070119): inhibitor of nuclear factor kappa-B kinase subunit alpha [K04467; EC 2.7.11.10]
- RHOA (138086902): Ras homolog gene family, member A [K04513]
- ROCK1 (138097654): Rho-associated protein kinase 1 [K04514; EC 2.7.11.39]
- GNB1 (138090851): guanine nucleotide-binding protein G(I)/G(S)/G(T) subunit beta-1 [K04536]
- GNB2 (138075633): guanine nucleotide-binding protein G(I)/G(S)/G(T) subunit beta-2 [K04537]
- GNB5 (138072712): guanine nucleotide-binding protein subunit beta-5 [K04539]
- GNG3 (138084443): guanine nucleotide-binding protein G(I)/G(S)/G(O) subunit gamma-3 [K04540]
- GNG4 (138087619): guanine nucleotide-binding protein G(I)/G(S)/G(O) subunit gamma-4 [K04541]
- GNG5 (138073295): guanine nucleotide-binding protein G(I)/G(S)/G(O) subunit gamma-5 [K04542]
- GNG7 (138086419): guanine nucleotide-binding protein G(I)/G(S)/G(O) subunit gamma-7 [K04543]
- GNG8 (138097153): guanine nucleotide-binding protein G(I)/G(S)/G(O) subunit gamma-8 [K04544]
- GNG10 (138080834): guanine nucleotide-binding protein G(I)/G(S)/G(O) subunit gamma-10 [K04545]
- GNG11 (138079971): guanine nucleotide-binding protein G(I)/G(S)/G(O) subunit gamma-11 [K04546]
- GNG13 (138077111): guanine nucleotide-binding protein G(I)/G(S)/G(O) subunit gamma-13 [K04547]
- GNGT1 (138080145): guanine nucleotide-binding protein G(T) subunit gamma-T1 [K04548]
- GNGT2 (138084030): guanine nucleotide-binding protein G(I)/G(S)/G(O) subunit gamma-T2 [K04549]
- GNAI3 (138073185): guanine nucleotide-binding protein G(i) subunit alpha [K04630]
- GNAI1 (138080483): guanine nucleotide-binding protein G(i) subunit alpha [K04630]
- GNAI2 (138087294): guanine nucleotide-binding protein G(i) subunit alpha [K04630]
- GNAQ (138080830): guanine nucleotide-binding protein G(q) subunit alpha [K04634]
- STAT3 (138082881): signal transducer and activator of transcription 3 [K04692]
- NFKBIA (138095131): NF-kappa-B inhibitor alpha [K04734]
- RELA (138083029): transcription factor p65 [K04735]
- CXCR2 (138076404): C-X-C chemokine receptor type 2 [K05050]
- 138082358: platelet factor 4 [K05407]
- 138083284: C-C motif chemokine 3 [K05408]
- 138083578: C-C motif chemokine 3-like [K05408]
- CXCL9 (138082362): C-X-C motif chemokine 9 [K05416]
- 138082033: growth-regulated alpha protein [K05505]
- 138081855: C-X-C motif chemokine 5/6 [K05506]
- CX3CL1 (138096740): C-X3-C motif chemokine 1 [K05508]
- 138084297: C-C motif chemokine 15/23 [K05511]
- CCL19 (138080773): C-C motif chemokine 19 [K05512]
- CCL28 (138094683): C-C motif chemokine 28 [K05513]
- SRC (138091867): tyrosine-protein kinase Src [K05704; EC 2.7.10.2]
- PTK2 (138088546): focal adhesion kinase 1 [K05725; EC 2.7.10.2]
- BCAR1 (138095932): breast cancer anti-estrogen resistance 1 [K05726]
- VAV3 (138074462): guanine nucleotide exchange factor VAV [K05730]
- VAV1 (138085332): guanine nucleotide exchange factor VAV [K05730]
- VAV2 (138085861): guanine nucleotide exchange factor VAV [K05730]
- TIAM1 (138078899): T-lymphoma invasion and metastasis-inducing protein 1 [K05731]
- WAS (138071161): Wiskott-Aldrich syndrome protein [K05747]
- PXN (138093884): paxillin [K05760]
- LYN (138088609): tyrosine-protein kinase Lyn [K05854; EC 2.7.10.2]
- PLCB2 (138074402): phosphatidylinositol phospholipase C, beta [K05858; EC 3.1.4.11]
- PLCB3 (138082666): phosphatidylinositol phospholipase C, beta [K05858; EC 3.1.4.11]
- PLCB1 (138091567): phosphatidylinositol phospholipase C, beta [K05858; EC 3.1.4.11]
- PLCB4 (138091774): phosphatidylinositol phospholipase C, beta [K05858; EC 3.1.4.11]
- PLCG2 (138096157): phosphatidylinositol phospholipase C, gamma-2 [K05859; EC 3.1.4.11]
- PTK2B (138081163): focal adhesion kinase 2 [K05871; EC 2.7.10.2]
- PRKCD (138087024): novel protein kinase C delta type [K06068; EC 2.7.11.13]
- SHC1 (138074137): SHC-transforming protein 1 [K06279]
- IKBKB (138077783): inhibitor of nuclear factor kappa-B kinase subunit beta [K07209; EC 2.7.11.10]
- IKBKG (138071406): inhibitor of nuclear factor kappa-B kinase subunit gamma [K07210]
- ITK (138085706): IL2-inducible T-cell kinase [K07363; EC 2.7.10.2]
- KRAS (138079170): GTPase KRas [K07827]
- NRAS (138070578): GTPase NRas [K07828]
- RAP1B (138079037): Ras-related protein Rap-1B [K07836]
- RAC2 (138079167): Ras-related C3 botulinum toxin substrate 2 [K07860]
- RAC3 (138083185): Ras-related C3 botulinum toxin substrate 3 [K07861]
- NCF1 (138076411): neutrophil cytosolic factor 1 [K08011]
- ADCY1 (138080288): adenylate cyclase 1 [K08041; EC 4.6.1.1]
- ADCY2 (138094475): adenylate cyclase 2 [K08042; EC 4.6.1.1]
- ADCY3 (138072909): adenylate cyclase 3 [K08043; EC 4.6.1.1]
- ADCY4 (138072361): adenylate cyclase 4 [K08044; EC 4.6.1.1]
- ADCY5 (138086099): adenylate cyclase 5 [K08045; EC 4.6.1.1]
- ADCY6 (138079008): adenylate cyclase 6 [K08046; EC 4.6.1.1]
- ADCY7 (138096291): adenylate cyclase 7 [K08047; EC 4.6.1.1]
- ADCY8 (138088430): adenylate cyclase 8 [K08048; EC 4.6.1.1]
- ADCY9 (138076827): adenylate cyclase 9 [K08049; EC 4.6.1.1]
- GRK5 (138070154): G protein-coupled receptor kinase [K08291; EC 2.7.11.16]
- GRK4 (138081702): G protein-coupled receptor kinase [K08291; EC 2.7.11.16]
- GRK6 (138086448): G protein-coupled receptor kinase [K08291; EC 2.7.11.16]
- GSK3A (138097019): glycogen synthase kinase 3 alpha [K08822; EC 2.7.11.26]
- FGR (138075435): tyrosine-protein kinase Fgr [K08891; EC 2.7.10.2]
- HCK (138091761): hemopoietic cell kinase [K08893; EC 2.7.10.2]
- FOXO3 (138089520): forkhead box protein O3 [K09408]
- PPBP (138082179): platelet basic protein [K10029]
- CXCL8 (138082320): interleukin 8 [K10030]
- CXCL12 (138087005): C-X-C motif chemokine 12 [K10031]
- CXCL13 (138081865): C-X-C motif chemokine 13 [K10032]
- CXCL14 (138086290): C-X-C motif chemokine 14 [K10033]
- CXCL16 (138082804): C-X-C motif chemokine 16 [K10035]
- JAK3 (138085561): Janus kinase 3 [K11218; EC 2.7.10.2]
- STAT1 (138075586): signal transducer and activator of transcription 1 [K11220]
- STAT2 (138077620): signal transducer and activator of transcription 2 [K11221]
- STAT5B (138083757): signal transducer and activator of transcription 5B [K11224]
- RASGRP2 (138083095): RAS guanyl-releasing protein 2 [K12361]
- PREX1 (138091207): phosphatidylinositol-3,4,5-trisphosphate-dependent Rac exchanger 1 protein [K12365]
- ELMO1 (138079814): engulfment and cell motility protein 1 [K12366]
- DOCK2 (138094721): dedicator of cytokinesis protein 2 [K12367]
- CCL5 (138084454): C-C motif chemokine 5 [K12499]
- CXCL10 (138082110): C-X-C motif chemokine 10 [K12671]
- CXCL11 (138082449): C-X-C motif chemokine 11 [K12672]
- 138083736: C-C motif chemokine 4 [K12964]
- CCL25 (138086380): C-C motif chemokine 25 [K13072]
- 138083049: C-C motif chemokine 2 [K14624]
- CCL20 (138077108): C-C motif chemokine 20 [K14625]
- CCL21 (138081326): C-C motif chemokine 21 [K16062]
- 138083809: C-C motif chemokine 8 [K16596]
- 138083050: C-C motif chemokine 11 [K16597]
- CCL27 (138081468): C-C motif chemokine 27 [K16598]
- 138081469: C-C motif chemokine 27 [K16598]
- ROCK2 (138086497): Rho-associated protein kinase 2 [K17388; EC 2.7.11.39]
- SHC2 (138085991): SHC-transforming protein 2 [K17447]
- SHC3 (138081300): SHC-transforming protein 3 [K17448]
- SHC4 (138073913): SHC-transforming protein 4 [K17449]
- PRKCZ (138090355): atypical protein kinase C zeta type [K18952; EC 2.7.11.13]
- PRKCB (138077147): classical protein kinase C beta type [K19662; EC 2.7.11.13]
- 138084300: C-C motif chemokine 14 [K21092]
- CCL22 (138095771): C-C motif chemokine 22 [K21095]
- CCL26 (138077052): C-C motif chemokine 26 [K21096]
- CCL24 (138075290): C-C motif chemokine 24 [K21097]
- PIK3CG (138080129): phosphatidylinositol-4,5-bisphosphate 3-kinase catalytic subunit gamma [K21289; EC 2.7.1.153]
- PIK3R5 (138083194): phosphoinositide-3-kinase regulatory subunit 5/6 [K21290]
- PIK3R6 (138083400): phosphoinositide-3-kinase regulatory subunit 5/6 [K21290]
